Organism: Rhizobium oryziradicis. Proteins placed by automatic annotation (unreviewed entries).

Member: phosphatidylglycerol--prolipoprotein diacylglyceryl transferase (EC 2.5.1.145). Genes: lgt (BJF95_07525, A0A1Q8ZRX1)
  L-cysteinyl-[prolipoprotein] + a 1,2-diacyl-sn-glycero-3-phospho-(1'-sn-glycerol) = an S-1,2-diacyl-sn-glyceryl-L-cysteinyl-[prolipoprotein] + sn-glycerol 1-phosphate + H(+) [RHEA:56712]

Pathway: lipoprotein biosynthesis (diacylglyceryl transfer) (protein modification) in Rhizobium oryziradicis.
